A KEGG organism pathway
Organism: Cupriavidus malaysiensis (Prokaryotes > Bacteria > Betaproteobacteria > Cupriavidus)
Projected from a reference pathway through KEGG orthologs, so not all of it need apply to this organism.
Only part of this genome's gene assignments is listed here.

Reaction sequence 1
Step 1: D-Fructose 6-phosphate <=> D-Mannose 6-phosphate. D-Mannose 6-phosphate <=> D-Fructose 6-phosphate (R00772, EC 5.3.1.8). Catalysed by mannose-1-phosphate guanylyltransferase / mannose-6-phosphate isomerase: BKK80_05820, BKK80_20165.
Step 2: D-Mannose 6-phosphate <=> D-Mannose 1-phosphate (R01818, EC 5.4.2.8). Catalysed by phosphomannomutase / phosphoglucomutase: BKK80_05555, BKK80_16915.
Step 3: D-Mannose 1-phosphate => GDP-mannose. GTP + D-Mannose 1-phosphate <=> Diphosphate + GDP-mannose (R00885, EC 2.7.7.13). Catalysed by mannose-1-phosphate guanylyltransferase / mannose-6-phosphate isomerase: BKK80_05820, BKK80_20165.

Reaction sequence 2
Step 1: GDP-mannose => GDP-4-dehydro-6-deoxy-D-mannose. GDP-mannose <=> GDP-4-dehydro-6-deoxy-D-mannose + H2O (R00888, EC 4.2.1.47). Catalysed by GDPmannose 4,6-dehydratase: BKK80_20245.
Step 2: GDP-4-dehydro-6-deoxy-D-mannose => GDP-L-fucose. GDP-L-fucose + NADP+ <=> GDP-4-dehydro-6-deoxy-D-mannose + NADPH + H+ (R05692, EC 1.1.1.271). Catalysed by GDP-L-fucose synthase: BKK80_20240.

Further reactions
* D-Fructose => D-Fructose 6-phosphate. ATP + D-Fructose <=> ADP + D-Fructose 6-phosphate (R00760, EC 2.7.1.4). Catalysed by fructokinase: BKK80_31085.
* D-Fructose 1,6-bisphosphate => D-Fructose 6-phosphate. D-Fructose 1,6-bisphosphate + H2O <=> D-Fructose 6-phosphate + Orthophosphate (R00762, EC 3.1.3.11). Catalysed by fructose-1,6-bisphosphatase I: BKK80_06970.
* D-Fructose 1,6-bisphosphate <=> D-Glyceraldehyde 3-phosphate. D-Fructose 1,6-bisphosphate <=> Glycerone phosphate + D-Glyceraldehyde 3-phosphate (R01068, EC 4.1.2.13). Catalysed by fructose-bisphosphate aldolase, class I: BKK80_30420; fructose-bisphosphate aldolase, class II: BKK80_04785.
* D-Glyceraldehyde 3-phosphate <=> Glycerone phosphate (R01015, EC 5.3.1.1). Catalysed by triosephosphate isomerase (TIM): BKK80_07220.
* D-Fructose 1-phosphate <=> Glycerone phosphate + D-Glyceraldehyde (R02568, EC 4.1.2.13). Catalysed by fructose-bisphosphate aldolase, class I: BKK80_30420; fructose-bisphosphate aldolase, class II: BKK80_04785.
* D-Mannose => D-Mannose 6-phosphate. Protein N(pi)-phospho-L-histidine + D-Mannose <=> Protein histidine + D-Mannose 6-phosphate (R02630, EC 2.7.1.191). Catalysed by mannose PTS system EIIA component: BKK80_03365.
* 2-Dehydro-3-deoxy-L-rhamnonate => 2,4-Diketo-3-deoxy-L-fuconate. 2-Dehydro-3-deoxy-L-rhamnonate + NAD+ <=> 2,4-Diketo-3-deoxy-L-fuconate + NADH + H+ (R11339, EC 1.1.1.401). Catalysed by 2-dehydro-3-deoxy-L-rhamnonate dehydrogenase (NAD+): BKK80_22485.
* 2,4-Diketo-3-deoxy-L-fuconate => (S)-Lactate. 2,4-Diketo-3-deoxy-L-fuconate + H2O <=> (S)-Lactate + Pyruvate (R10691, EC 3.7.1.26). Catalysed by 2,4-didehydro-3-deoxy-L-rhamnonate hydrolase: BKK80_02120, BKK80_21700.
* L-Fuculose 1-phosphate => (S)-Lactaldehyde + Glycerone phosphate. L-Fuculose 1-phosphate <=> Glycerone phosphate + (S)-Lactaldehyde (R02262, EC 4.1.2.17). Catalysed by L-fuculose-phosphate aldolase: BKK80_27830.
* L-Fucose => L-Fucono-1,5-lactone. L-Fucose + NAD+ <=> L-Fucono-1,5-lactone + NADH + H+ (R08926, EC 1.1.1.122). Catalysed by D-threo-aldose 1-dehydrogenase: BKK80_10805.

This pathway is Fructose and mannose metabolism - Cupriavidus malaysiensis.
KEGG pathway cup00051
Class: Metabolism > Carbohydrate metabolism

Modules complete in this genome
* GDP-L-Fuc biosynthesis, GDP-Man => GDP-L-Fuc (M01016)
* GDP-Man biosynthesis, Fru-6P => GDP-Man (M01000)
